IMP biosynthesis via de novo pathway in Nitratidesulfovibrio vulgaris str. Hildenborough

Class: Purine metabolism. Proteins placed by automatic annotation (unreviewed entries).

Sub-pathway: N(1)-(5-phospho-D-ribosyl)glycinamide from 5-phospho-alpha-D-ribose 1-diphosphate
Step 1 of 2: amidophosphoribosyltransferase (EC 2.4.2.14). Genes: purF (DVU_0161, Q72FQ2)
  5-phospho-beta-D-ribosylamine + L-glutamate + diphosphate = 5-phospho-alpha-D-ribose 1-diphosphate + L-glutamine + H2O [RHEA:14905]
Step 2 of 2: phosphoribosylamine--glycine ligase (EC 6.3.4.13). Genes: purD (DVU_0488, Q72ET0)
  5-phospho-beta-D-ribosylamine + glycine + ATP = N(1)-(5-phospho-beta-D-ribosyl)glycinamide + ADP + phosphate + H(+) [RHEA:17453]

Sub-pathway: N(2)-formyl-N(1)-(5-phospho-D-ribosyl)glycinamide from N(1)-(5-phospho-D-ribosyl)glycinamide (10-formyl THF route)
Step 1 of 1: phosphoribosylglycinamide formyltransferase 1 (EC 2.1.2.2). Genes: purN (DVU_0736, Q72E43)
  N(1)-(5-phospho-beta-D-ribosyl)glycinamide + (6R)-10-formyltetrahydrofolate = N(2)-formyl-N(1)-(5-phospho-beta-D-ribosyl)glycinamide + (6S)-5,6,7,8-tetrahydrofolate + H(+) [RHEA:15053]

Sub-pathway: 5-amino-1-(5-phospho-D-ribosyl)imidazole from N(2)-formyl-N(1)-(5-phospho-D-ribosyl)glycinamide
Step 1 of 2: phosphoribosylformylglycinamidine synthase (EC 6.3.5.3). Genes: purL (DVU_3181, Q726B8)
  N(2)-formyl-N(1)-(5-phospho-beta-D-ribosyl)glycinamide + L-glutamine + ATP + H2O = 2-formamido-N(1)-(5-O-phospho-beta-D-ribosyl)acetamidine + L-glutamate + ADP + phosphate + H(+) [RHEA:17129]
Step 2 of 2: phosphoribosylformylglycinamidine cyclo-ligase (EC 6.3.3.1). Genes: purM (DVU_1406, Q72C78)
  2-formamido-N(1)-(5-O-phospho-beta-D-ribosyl)acetamidine + ATP = 5-amino-1-(5-phospho-beta-D-ribosyl)imidazole + ADP + phosphate + H(+) [RHEA:23032]

Sub-pathway: 5-amino-1-(5-phospho-D-ribosyl)imidazole-4-carboxylate from 5-amino-1-(5-phospho-D-ribosyl)imidazole (N5-CAIR route)
Step 2 of 2: 5-(carboxyamino)imidazole ribonucleotide mutase (EC 5.4.99.18). Genes: purE (DVU_0487, Q72ET1)
  5-carboxyamino-1-(5-phospho-D-ribosyl)imidazole + H(+) = 5-amino-1-(5-phospho-D-ribosyl)imidazole-4-carboxylate [RHEA:13193]

Sub-pathway: 5-amino-1-(5-phospho-D-ribosyl)imidazole-4-carboxamide from 5-amino-1-(5-phospho-D-ribosyl)imidazole-4-carboxylate
Step 1 of 2: phosphoribosylaminoimidazolesuccinocarboxamide synthase (EC 6.3.2.6). Genes: purC (DVU_0795, Q72DY4)
  5-amino-1-(5-phospho-D-ribosyl)imidazole-4-carboxylate + L-aspartate + ATP = (2S)-2-[5-amino-1-(5-phospho-beta-D-ribosyl)imidazole-4-carboxamido]succinate + ADP + phosphate + 2 H(+) [RHEA:22628]
Step 2 of 2: adenylosuccinate lyase (EC 4.3.2.2). Genes: purB (DVU_2942, Q727B3)
  (2S)-2-[5-amino-1-(5-phospho-beta-D-ribosyl)imidazole-4-carboxamido]succinate = 5-amino-1-(5-phospho-beta-D-ribosyl)imidazole-4-carboxamide + fumarate [RHEA:23920]
  N(6)-(1,2-dicarboxyethyl)-AMP = fumarate + AMP [RHEA:16853]

Sub-pathway: formate from 10-formyl-5,6,7,8-tetrahydrofolate
Step 1 of 1: formyltetrahydrofolate deformylase (EC 3.5.1.10). Genes: purU (DVU_1540, Q72BU4)
  (6R)-10-formyltetrahydrofolate + H2O = (6S)-5,6,7,8-tetrahydrofolate + formate + H(+) [RHEA:19833]
